Glutathione metabolism - Thermothelomyces thermophilus
KEGG pathway mtm00480
Organism: Thermothelomyces thermophilus (Eukaryotes > Fungi > Ascomycetes > Sordariomycetes)
Projected from a reference pathway through KEGG orthologs, so not all of it need apply to this organism.
Class: Metabolism > Metabolism of other amino acids

Glutathione biosynthesis, glutamate => glutathione (module M00118, complete in this genome)
Step 1: L-Glutamate => gamma-L-Glutamyl-L-cysteine. ATP + L-Glutamate + L-Cysteine <=> ADP + Orthophosphate + gamma-L-Glutamyl-L-cysteine (R00894, EC 6.3.2.2). Catalysed by glutamate---cysteine ligase catalytic subunit: MYCTH_2124996; glutamate---cysteine ligase regulatory subunit: MYCTH_2300124.
Step 2: gamma-L-Glutamyl-L-cysteine => Glutathione. ATP + gamma-L-Glutamyl-L-cysteine + Glycine <=> ADP + Orthophosphate + Glutathione (R00497, EC 6.3.2.3). Catalysed by glutathione synthase: MYCTH_2304142.

Further reactions
5-Oxoproline => L-Glutamate. ATP + 5-Oxoproline + 2 H2O <=> ADP + Orthophosphate + L-Glutamate (R00251, EC 3.5.2.9). Catalysed by 5-oxoprolinase (ATP-hydrolysing): MYCTH_2300157.
NADPH + Glutathione disulfide => NADP+ + Glutathione. 2 Glutathione + NADP+ <=> Glutathione disulfide + NADPH + H+ (R00115, EC 1.8.1.7). Catalysed by glutathione reductase (NADPH): MYCTH_2084531.
Glutathione => Cys-Gly + L-Glutamate. Glutathione + H2O <=> Cys-Gly + L-Glutamate (R00494, EC 3.4.19.13). Catalysed by gamma-glutamyltranspeptidase / glutathione hydrolase: MYCTH_2302336, MYCTH_57572.
Cys-Gly => Glycine + L-Cysteine. Cys-Gly + H2O <=> L-Cysteine + Glycine (R00899, EC 3.4.13.-). Catalysed by Cys-Gly metallodipeptidase DUG1: MYCTH_2126152.
Glutathione + L-Amino acid => (5-L-Glutamyl)-L-amino acid + Cys-Gly. Glutathione + L-Amino acid <=> Cys-Gly + (5-L-Glutamyl)-L-amino acid (R01262, EC 2.3.2.2). Catalysed by gamma-glutamyltranspeptidase / glutathione hydrolase: MYCTH_2302336, MYCTH_57572.
RX + Glutathione => R-S-Glutathione. RX + Glutathione <=> Halide + R-S-Glutathione (R03522, EC 2.5.1.18). Catalysed by glutathione S-transferase: MYCTH_2297307, MYCTH_2300064, MYCTH_2300737, MYCTH_2301985, MYCTH_2303157, MYCTH_2304323, MYCTH_2310989, MYCTH_2313641.
R-S-Glutathione => R-S-Cysteinylglycine + L-Glutamate. R-S-Glutathione + H2O <=> R-S-Cysteinylglycine + L-Glutamate (R03916, EC 2.3.2.2). Catalysed by gamma-glutamyltranspeptidase / glutathione hydrolase: MYCTH_2302336, MYCTH_57572.
R-S-Cysteinylglycine => S-Substituted L-cysteine + Glycine. R-S-Cysteinylglycine + H2O <=> S-Substituted L-cysteine + Glycine (R04951, EC 3.4.13.-). Catalysed by Cys-Gly metallodipeptidase DUG1: MYCTH_2126152.
Glutathione <=> Cys-Gly + 5-Oxoproline (R11861, EC 4.3.2.7). Catalysed by glutathione-specific gamma-glutamylcyclotransferase: MYCTH_2115123.
Glutathione => Glutathione disulfide. 2 Glutathione + ROOH <=> Glutathione disulfide + H2O + ROH (R12578, EC 1.11.1.27). Catalysed by glutaredoxin/glutathione-dependent peroxiredoxin: MYCTH_2095451.
Tryparedoxin => Tryparedoxin disulfide. 2'-Deoxyribonucleoside diphosphate + Tryparedoxin disulfide + H2O <=> Ribonucleoside diphosphate + Tryparedoxin (R08363, EC 1.17.4.1). Catalysed by ribonucleoside-diphosphate reductase subunit M1: MYCTH_2311451; ribonucleoside-diphosphate reductase subunit M2: MYCTH_68292.
Trypanothione => Trypanothione disulfide. 2'-Deoxyribonucleoside diphosphate + Trypanothione disulfide + H2O <=> Ribonucleoside diphosphate + Trypanothione (R08364, EC 1.17.4.1). Catalysed by ribonucleoside-diphosphate reductase subunit M1: MYCTH_2311451; ribonucleoside-diphosphate reductase subunit M2: MYCTH_68292.
NADP+ => NADPH. Isocitrate + NADP+ <=> 2-Oxoglutarate + CO2 + NADPH + H+ (R00267, EC 1.1.1.42). Catalysed by isocitrate dehydrogenase: MYCTH_2307328.
NADP+ => NADPH. 6-Phospho-D-gluconate + NADP+ <=> D-Ribulose 5-phosphate + CO2 + NADPH + H+ (R01528, EC 1.1.1.44). Catalysed by 6-phosphogluconate dehydrogenase: MYCTH_2296247.
NADP+ => NADPH. beta-D-Glucose 6-phosphate + NADP+ <=> D-Glucono-1,5-lactone 6-phosphate + NADPH + H+ (R02736, EC 1.1.1.363, 1.1.1.49). Catalysed by glucose-6-phosphate 1-dehydrogenase: MYCTH_2074905.
L-Ornithine => Putrescine. L-Ornithine <=> Putrescine + CO2 (R00670, EC 4.1.1.17). Catalysed by ornithine decarboxylase: MYCTH_2300555, MYCTH_2300746.
Putrescine => Spermidine. S-Adenosylmethioninamine + Putrescine <=> 5'-Methylthioadenosine + Spermidine (R01920, EC 2.5.1.16). Catalysed by spermidine synthase: MYCTH_2302498.
Cadaverine => Aminopropylcadaverine. S-Adenosylmethioninamine + Cadaverine <=> 5'-Methylthioadenosine + Aminopropylcadaverine (R08359, EC 2.5.1.16). Catalysed by spermidine synthase: MYCTH_2302498.

Compounds on the reference map, across all species
NADPH; NADP+; Acetyl-CoA; L-Glutamate; Glycine; Glutathione; Ascorbate; L-Ornithine; L-Cysteine; Glutathione disulfide; Putrescine; L-Amino acid; Spermidine; gamma-L-Glutamyl-L-cysteine; Spermine; RX; Cys-Gly; Cadaverine; 5-Oxoproline; Trypanothione; R-S-Glutathione; Trypanothione disulfide; Bis-gamma-glutamylcystine; (5-L-Glutamyl)-L-amino acid; Dehydroascorbate; S-Substituted L-cysteine; S-Substituted N-acetyl-L-cysteine; R-S-Cysteinylglycine; Glutathionylspermidine; Glutathionylspermine; Bis(glutathionyl)spermine; Bis(glutathionyl)spermine disulfide; Aminopropylcadaverine; Glutathionylaminopropylcadaverine; Homotrypanothione; Homotrypanothione disulfide; Tryparedoxin; Tryparedoxin disulfide

Modules complete in this genome
Glutathione biosynthesis, glutamate => glutathione (M00118)

Related pathways
Arginine biosynthesis; Alanine, aspartate and glutamate metabolism; Cysteine and methionine metabolism; Taurine and hypotaurine metabolism; Cyanoamino acid metabolism
